# NF-kappa B signaling pathway - Microcebus murinus (gray mouse lemur)
KEGG pathway mmur04064
Organism: Microcebus murinus (gray mouse lemur) (Eukaryotes > Animals > Mammals > Primates)
Genes are placed on KEGG's reference pathway by orthology. The organism may not use every step.
Class: Environmental Information Processing > Signal transduction

Nuclear factor-kappa B (NF-kappa B) is the generic name of a family of transcription factors that function as dimers and regulate genes involved in immunity, inflammation and cell survival. There are several pathways leading to NF-kappa B-activation. The canonical pathway is induced by tumour necrosis factor-alpha (TNF-alpha), interleukin-1 (IL-1) or byproducts of bacterial and viral infections. This pathway relies on IKK- mediated IkappaB-alpha phosphorylation on Ser32 and 36, leading to its degradation, which allows the p50/p65 NF-kappa B dimer to enter the nucleus and activate gene transcription. Atypical pathways are IKK-independent and rely on phosphorylation of IkappaB-alpha on Tyr42 or on Ser residues in IkappaB-alpha PEST domain. The non-canonical pathway is triggered by particular members of the TNFR superfamily, such as lymphotoxin-beta (LT-beta) or BAFF. It involves NIK and IKK-alpha-mediated p100 phosphorylation and processing to p52, resulting in nuclear translocation of p52/RelB heterodimers.

Interactions and regulation (reference wiring, genes placed by orthology)
- Key: -> activation, -| inhibition, => induced expression, =| repressed expression, --- binding, -+- dissociation, ..> indirect effect, -/- lost interaction, ... state change.
- 105864623 [TRAV] --- ZAP70
- ZAP70 -> LAT (phosphorylation)
- LAT -> PLCG1
- PRKCQ -> CARD10/CARD11/CARD14 (phosphorylation)
- IL1B -> IL1R1
- IL1R1 -> the complex of IRAK1/IRAK4 + MYD88 + TRAF6
- the complex of IRAK1/IRAK4 + MYD88 + TRAF6 -> the complex of TAB1/TAB2/TAB3 + MAP3K7
- 105862892 [IGH]/105883149 [IGH] --- SYK
- SYK -> BTK (phosphorylation)
- the complex of BTK + BLNK -> PLCG2
- PRKCB -> CARD10/CARD11/CARD14 (phosphorylation)
- TNF -> TNFRSF1A
- TNFRSF1A -> the complex of TRAF2/TRAF5 + RIPK1 + TRADD
- the complex of TRAF2/TRAF5 + RIPK1 + TRADD -> the complex of TAB1/TAB2/TAB3 + MAP3K7
- EDA -> EDAR
- EDAR --- EDARADD
- EDARADD --- TRAF6
- TRAF6 -> the complex of TAB1/TAB2/TAB3 + MAP3K7
- EDA -> EDA2R
- EDA2R --- the complex of TRAF3/105859313 [TRAF3] + TRAF6
- the complex of TRAF3/105859313 [TRAF3] + TRAF6 -> the complex of TAB1/TAB2/TAB3 + MAP3K7
- BIRC2/BIRC3 ubiquitinates RIPK1
- CYLD -| TRAF6
- MAP3K7 -> IKBKB (phosphorylation)
- IKBKB phosphorylates NFKBIA
- NFKBIA -+- the complex of NFKB1 + RELA
- the complex of NFKB1 + RELA => BIRC2/BIRC3; XIAP; BCL2L1/105867140 [BCL2L1]/105870495 [BCL2L1]; BCL2; GADD45A/GADD45B/GADD45G; TRAF1/TRAF2; BCL2A1; NFKB2; CXCL8; IL1B; TNF; TNFAIP3; NFKBIA; PTGS2; 105881712 [CCL4]; CXCL1; VCAM1
- NFKB1 => CFLAR
- CD14 -> TLR4
- TLR4 -> the complex of TIRAP + MYD88; the complex of TICAM2/105870839 [TIRP] + TICAM1
- the complex of TICAM2/105870839 [TIRP] + TICAM1 -> the complex of RIPK1 + TRAF6
- the complex of RIPK1 + TRAF6 -> the complex of TAB1/TAB2/TAB3 + MAP3K7
- the complex of TIRAP + MYD88 -> the complex of IRAK1/IRAK4 + TRAF6
- the complex of IRAK1/IRAK4 + TRAF6 -> the complex of TAB1/TAB2/TAB3 + MAP3K7
- TRIM25/105878919 [TRIM25] ubiquitinates RIGI
- RIGI -> TRAF2/TRAF6
- TRAF2/TRAF6 -> the complex of TAB1/TAB2/TAB3 + MAP3K7
- PPP1R13L -| RELA
- CD40LG -> CD40
- CD40 --- TRAF6; the complex of TRAF2 + TRAF3/105859313 [TRAF3]
- the complex of TRAF2 + TRAF3/105859313 [TRAF3] -> MAP3K14
- MAP3K14 -> CHUK/105867131 [IKBKA] (phosphorylation)
- CHUK/105867131 [IKBKA] -> NFKB2 (phosphorylation)
- BIRC2/BIRC3 ubiquitinates TRAF3/105859313 [TRAF3]
- CSNK2A2/CSNK2A1/CSNK2B phosphorylates NFKBIA
- NFKBIA -+- the complex of NFKB1 + RELA
- the complex of NFKB1 + RELA => BCL2L1/105867140 [BCL2L1]/105870495 [BCL2L1]; BCL2A1
- NFKBIA -+- the complex of NFKB1 + RELA
- the complex of NFKB1 + RELA => PLAU; BCL2L1/105867140 [BCL2L1]/105870495 [BCL2L1]
- TNFSF11 -> TNFRSF11A
- TNFRSF11A --- the complex of TRAF6 + TRAF2
- the complex of TRAF6 + TRAF2 -> MAP3K14; the complex of TAB1/TAB2/TAB3 + MAP3K7
- the complex of LTA + LTB -> LTBR
- LTBR --- the complex of TRAF2 + TRAF5; the complex of TRAF2 + TRAF3/105859313 [TRAF3]
- the complex of TRAF2 + TRAF5 -> MAP3K14
- MAP3K14 -> the complex of TAB1/TAB2/TAB3 + MAP3K7
- the complex of TRAF2 + TRAF3/105859313 [TRAF3] -> MAP3K14
- TNFSF14 -> LTBR
- TNFSF13B -> TNFRSF13C
- TNFRSF13C --- the complex of TRAF2 + TRAF3/105859313 [TRAF3]
- the complex of TRAF2 + TRAF3/105859313 [TRAF3] -> MAP3K14; BTK
- BTK -> the complex of IKBKG + CHUK/105867131 [IKBKA] + IKBKB
- EDA2R --- the complex of TRAF3/105859313 [TRAF3] + TRAF6
- the complex of TRAF3/105859313 [TRAF3] + TRAF6 -> MAP3K14
- the complex of RELB + NFKB2 => 105859268 [CCL13]; CCL19; CCL21; CXCL12; TNFSF13B; ICAM1

Genes
- LY96 (105854793): lymphocyte antigen 96 isoform X1 [K05400]
- EDA (105855335): ectodysplasin-A isoform X1 [K05480]
- NFKBIA (105855502): NF-kappa-B inhibitor alpha [K04734]
- PTGS2 (105855505): prostaglandin G/H synthase 2 isoform X1 [K11987; EC 1.14.99.1]
- EDAR (105856127): tumor necrosis factor receptor superfamily member EDAR isoform X1 [K05162]
- EDARADD (105856494): ectodysplasin-A receptor-associated adapter protein [K23324]
- TRAF6 (105856828): TNF receptor-associated factor 6 isoform X1 [K03175; EC 2.3.2.27]
- EDA2R (105856847): tumor necrosis factor receptor superfamily member 27 isoform X1 [K05163]
- CFLAR (105856964): CASP8 and FADD-like apoptosis regulator isoform X1 [K04724]
- IL1R1 (105857833): interleukin-1 receptor type 1 [K04386]
- CSNK2B (105858130): casein kinase II subunit beta isoform X1 [K03115]
- LTB (105858136): lymphotoxin-beta [K03157]
- TNF (105858137): tumor necrosis factor isoform X1 [K03156]
- LTA (105858138): lymphotoxin-alpha [K05468]
- PRKCQ (105858204): protein kinase C theta type [K18052; EC 2.7.11.13]
- TNFRSF13C (105858486): tumor necrosis factor receptor superfamily member 13C [K05151]
- TAB1 (105858508): TGF-beta-activated kinase 1 and MAP3K7-binding protein 1 [K04403]
- TRADD (105859037): tumor necrosis factor receptor type 1-associated DEATH domain protein [K03171]
- IL1B (105859190): interleukin-1 beta [K04519]
- 105859268: C-C motif chemokine 13 [K16595]
- CD40 (105859308): tumor necrosis factor receptor superfamily member 5 isoform X1 [K03160]
- 105859313: TNF receptor-associated factor 3 [K03174]
- PLCG2 (105859475): 1-phosphatidylinositol 4,5-bisphosphate phosphodiesterase gamma-2 [K05859; EC 3.1.4.11]
- UBE2I (105859622): SUMO-conjugating enzyme UBC9 [K10577]
- CSNK2A2 (105859799): casein kinase II subunit alpha' [K03097; EC 2.7.11.1]
- CXCL8 (105860250): interleukin-8 [K10030]
- CXCL1 (105860455): growth-regulated protein homolog gamma-like [K05505]
- TRIM25 (105860532): E3 ubiquitin/ISG15 ligase TRIM25 [K10652; EC 2.3.2.27]
- MALT1 (105860630): mucosa-associated lymphoid tissue lymphoma translocation protein 1 isoform X1 [K07369; EC 3.4.22.-]
- XIAP (105860713): E3 ubiquitin-protein ligase XIAP isoform X1 [K04725; EC 2.3.2.27]
- TRAF3 (105861087): TNF receptor-associated factor 3 isoform X1 [K03174]
- ERC1 (105861585): ELKS/Rab6-interacting/CAST family member 1 isoform X1 [K16072]
- IRAK4 (105861650): interleukin-1 receptor-associated kinase 4 isoform X1 [K04733; EC 2.7.11.1]
- BCL10 (105861804): B-cell lymphoma/leukemia 10 [K07368]
- TNFAIP3 (105862062): tumor necrosis factor alpha-induced protein 3 [K11859; EC 3.4.19.12]
- VCAM1 (105862250): vascular cell adhesion protein 1 [K06527]
- CD14 (105862649): monocyte differentiation antigen CD14 [K04391]
- 105862892: uncharacterized protein LOC105862892 [K06856]
- MAP3K7 (105863624): mitogen-activated protein kinase kinase kinase 7 isoform X1 [K04427; EC 2.7.11.25]
- CXCL12 (105863684): stromal cell-derived factor 1 isoform X1 [K10031]
- PARP1 (105863799): poly [ADP-ribose] polymerase 1 [K24070; EC 2.4.2.30]
- TNFSF13B (105864262): tumor necrosis factor ligand superfamily member 13B [K05476]
- BCL2A1 (105864368): bcl-2-related protein A1 [K02162]
- 105864623: T cell receptor alpha chain V region [K10784]
- PLCG1 (105865830): 1-phosphatidylinositol 4,5-bisphosphate phosphodiesterase gamma-1 isoform X1 [K01116; EC 3.1.4.11]
- BCL2L1 (105865947): bcl-2-like protein 1 [K04570]
- CSNK2A1 (105865954): casein kinase II subunit alpha [K03097; EC 2.7.11.1]
- LBP (105866081): lipopolysaccharide-binding protein isoform X1 [K05399]
- CARD14 (105866731): caspase recruitment domain-containing protein 14 isoform X1 [K20913]
- CD40LG (105866775): CD40 ligand [K03161]
- MYD88 (105866806): myeloid differentiation primary response protein MyD88 [K04729]
- 105867131: inhibitor of nuclear factor kappa-B kinase subunit alpha [K04467; EC 2.7.11.10]
- TAB3 (105867133): TGF-beta-activated kinase 1 and MAP3K7-binding protein 3 [K12793]
- 105867140: bcl-2-like protein 1 [K04570]
- IRAK1 (105867330): interleukin-1 receptor-associated kinase 1 isoform X1 [K04730; EC 2.7.11.1]
- IKBKG (105867816): NF-kappa-B essential modulator isoform X1 [K07210]
- LAT (105868289): linker for activation of T-cells family member 1 isoform X1 [K07362]
- CARD11 (105868462): caspase recruitment domain-containing protein 11 isoform X1 [K07367]
- TAB2 (105868645): TGF-beta-activated kinase 1 and MAP3K7-binding protein 2 [K04404]
- PLAU (105868905): urokinase-type plasminogen activator [K01348; EC 3.4.21.73]
- TNFRSF1A (105869061): tumor necrosis factor receptor superfamily member 1A [K03158]
- LTBR (105869062): tumor necrosis factor receptor superfamily member 3 isoform X2 [K03159]
- TNFSF11 (105869318): tumor necrosis factor ligand superfamily member 11 [K05473]
- RELB (105869516): LOW QUALITY PROTEIN: transcription factor RelB [K09253]
- PPP1R13L (105869523): relA-associated inhibitor isoform X1 [K27356]
- TNFSF14 (105869679): tumor necrosis factor ligand superfamily member 14 isoform X1 [K05477]
- 105870495: bcl-2-like protein 1 [K04570]
- TICAM2 (105870838): TRIF-related adaptor molecule [K05409]
- 105870839: TRIF-related adaptor molecule [K05409]
- RIGI (105871184): probable ATP-dependent RNA helicase DDX58 isoform X1 [K12646; EC 5.6.2.6]
- CYLD (105871201): ubiquitin carboxyl-terminal hydrolase CYLD isoform X1 [K08601; EC 3.4.19.12]
- LCK (105871813): tyrosine-protein kinase Lck [K05856; EC 2.7.10.2]
- BLNK (105872835): B-cell linker protein [K07371]
- GADD45A (105872856): growth arrest and DNA damage-inducible protein GADD45 alpha [K04402]
- BTK (105873066): tyrosine-protein kinase BTK [K07370; EC 2.7.10.2]
- RIPK1 (105873484): receptor-interacting serine/threonine-protein kinase 1 [K02861; EC 2.7.11.1]
- CHUK (105873508): LOW QUALITY PROTEIN: inhibitor of nuclear factor kappa-B kinase subunit alpha [K04467; EC 2.7.11.10]
- TLR4 (105873668): toll-like receptor 4 isoform X1 [K10160]
- TICAM1 (105873915): LOW QUALITY PROTEIN: TIR domain-containing adapter molecule 1 [K05842]
- PIAS4 (105873941): E3 SUMO-protein ligase PIAS4 [K16065; EC 2.3.2.27]
- GADD45B (105873984): growth arrest and DNA damage-inducible protein GADD45 beta [K04402]
- PIDD1 (105874047): p53-induced death domain-containing protein 1 isoform X1 [K10130]
- NFKB2 (105874199): nuclear factor NF-kappa-B p100 subunit isoform X1 [K04469]
- CCL19 (105874338): C-C motif chemokine 19 [K05512]
- CCL21 (105874339): C-C motif chemokine 21 [K16062]
- BIRC2 (105874569): baculoviral IAP repeat-containing protein 2 isoform X1 [K16060]
- BIRC3 (105874570): baculoviral IAP repeat-containing protein 3 [K16060]
- NFKB1 (105874819): nuclear factor NF-kappa-B p105 subunit isoform X1 [K02580]
- TRAF1 (105875121): TNF receptor-associated factor 1 isoform X1 [K03172]
- TIRAP (105875362): toll/interleukin-1 receptor domain-containing adapter protein isoform X1 [K05403]
- ATM (105876116): LOW QUALITY PROTEIN: serine-protein kinase ATM [K04728; EC 2.7.11.1]
- GADD45G (105876174): growth arrest and DNA damage-inducible protein GADD45 gamma [K04402]
- SYK (105876181): tyrosine-protein kinase SYK isoform X1 [K05855; EC 2.7.10.2]
- LYN (105876398): tyrosine-protein kinase Lyn isoform X1 [K05854; EC 2.7.10.2]
- BCL2 (105876728): apoptosis regulator Bcl-2 [K02161]
- TNFRSF11A (105876741): tumor necrosis factor receptor superfamily member 11A isoform X1 [K05147]
- IKBKB (105878144): inhibitor of nuclear factor kappa-B kinase subunit beta isoform X1 [K07209; EC 2.7.11.10]
- RELA (105878531): transcription factor p65 isoform X1 [K04735]
- 105878919: tripartite motif-containing protein 25 [K10652; EC 2.3.2.27]
- PRKCB (105879718): protein kinase C beta type isoform X1 [K19662; EC 2.7.11.13]
- TRAF5 (105880516): LOW QUALITY PROTEIN: TNF receptor-associated factor 5 [K09849]
- 105881712: C-C motif chemokine 4 isoform X1 [K12964]
- TRAF2 (105882282): TNF receptor-associated factor 2 isoform X1 [K03173; EC 2.3.2.27]
- 105883149: uncharacterized protein LOC105883149 [K06856]
- MAP3K14 (105883589): mitogen-activated protein kinase kinase kinase 14 [K04466; EC 2.7.11.25]
- ZAP70 (105883661): tyrosine-protein kinase ZAP-70 [K07360; EC 2.7.10.2]
- CARD10 (105883755): caspase recruitment domain-containing protein 10 isoform X1 [K20912]
- ICAM1 (105885597): intercellular adhesion molecule 1 [K06490]

Compounds on the reference map, across all species
Calcium cation; Diacylglycerol; D-myo-Inositol 1,4,5-trisphosphate

Related pathways
- Proteasome; Calcium signaling pathway; Cytokine-cytokine receptor interaction; Ubiquitin mediated proteolysis; Apoptosis; Osteoclast differentiation; Toll-like receptor signaling pathway; RIG-I-like receptor signaling pathway; T cell receptor signaling pathway; B cell receptor signaling pathway
